sulfide oxidation IV (metazoa)

Organism: Homo sapiens
Source: HumanCyc (gene list; steps from MetaCyc)
The source copy stores no step order; order and directions below are inferred from shared metabolites.

Identifier: PWY-7927
Pathway class: Sulfide Oxidation
Expected taxonomic range: Mammalia

Reaction steps:
1. S-sulfanylglutathione + sulfite + H+ <=> glutathione + thiosulfate (EC 2.8.1.1; RXN-19040)
   enzyme: thiosulfate sulfurtransferase, encoded by TST; located in extracellular space, mitochondrial inner membrane, mitochondrion, mitochondrial lumen
   follows step 2, 4
2. hydrogen sulfide + glutathione + an electron-transfer quinone => S-sulfanylglutathione + an electron-transfer quinol (EC 1.8.5.8; RXN-19036)
   enzyme: sulfide-glutathione quinone oxidoreductase, encoded by SQRDL; cofactors: FAD; located in mitochondrion
   follows step 4
3. S-sulfanylglutathione + dioxygen => S-sulfinatoglutathione + H+ (EC 1.13.11.18; FESGSHTHIO-RXN)
4. S-sulfinatoglutathione + H2O => glutathione + sulfite + H+ (RXN-16574; spontaneous)
   enzyme: Persulfide dioxygenase ETHE1, mitochondrial, encoded by ETHE1; located in mitochondrial lumen, mitochondrion, cytoplasm, nuclear lumen, nucleus
5. H2O + sulfite + oxygen => hydrogen peroxide + sulfate (EC 1.8.3.1; SULFITE-OXIDASE-RXN)
   enzyme: Sulfite oxidase, mitochondrial, encoded by SUOX; located in mitochondrion
   enzyme: sulfite oxidase, encoded by SUOX; cofactors: Mo2+, heme d, heme; evidence: experimental, PMID 956383. Note: Sulfite oxidase (EC 1.8.3.1) is a metallohemoprotein with molybdenum and protoheme as prosthetic groups. The enzyme is located in the mitochondrial intermembrane space, and is active mostly in the liver, where it catalyzes the oxidation of sulfite to sulfate. The human enzyme is a homodimer made of two subunits of 61.1 kDa [PMID 956383]. Each subunit can be proteolytically cleaved into two domains, the smaller of which contains a b5 cytochrome, while the larger harbors a molybdenum cofactor [PMID 14956].

Genes (4): TST, SQOR, ETHE1, SUOX
